MapMan bin: RNA processing > RNA surveillance > exosome complex > associated co-factor activities > regulatory cofactor (RIPR)
Species: Marchantia polymorpha
Database: MapMan bin assignment (PLAZA 5.0)
Identifier: 16.4.1.2.8
Parent bin: RNA processing > RNA surveillance > exosome complex > associated co-factor activities

Genes assigned to this bin (1):
- Mapoly0050s0110
